A KEGG organism pathway
Organism: Nibricoccus aquaticus HZ-65 (Prokaryotes > Bacteria > Verrucomicrobiota > Nibricoccus)
Genes are placed on KEGG's reference pathway by orthology. The organism may not use every step.

Reactions:
* Phenylpyruvate <=> L-Phenylalanine. L-Phenylalanine + 2-Oxoglutarate <=> Phenylpyruvate + L-Glutamate (R00694, EC 2.6.1.1, 2.6.1.9). Catalysed by aspartate aminotransferase: CMV30_15515; histidinol-phosphate aminotransferase: hisC (CMV30_07670), CMV30_10795.
* Phenylpyruvate <=> 2-Hydroxy-3-phenylpropenoate (R01378, EC 5.3.2.1). Catalysed by phenylpyruvate tautomerase: CMV30_02210.
* 2-Phenylacetamide => Phenylacetic acid. 2-Phenylacetamide + H2O <=> Phenylacetic acid + Ammonia (R02540, EC 3.5.1.4). Catalysed by amidase: CMV30_12740, CMV30_12770, CMV30_12775, CMV30_12780, CMV30_12785, CMV30_12790, CMV30_12795, CMV30_12830, CMV30_12835, CMV30_12885, CMV30_12890, CMV30_12745, CMV30_12765, CMV30_12805, CMV30_12810, CMV30_12845, CMV30_12850, CMV30_12865, CMV30_12870, CMV30_12875, CMV30_12880.

This pathway is Phenylalanine metabolism - Nibricoccus aquaticus HZ-65.
KEGG pathway vbh00360
Class: Metabolism > Amino acid metabolism
